A KEGG organism pathway
Organism: Pyrolobus fumarii (Prokaryotes > Archaea > Thermoproteota > Pyrolobus)
Projected from a reference pathway through KEGG orthologs, so not all of it need apply to this organism.

Genes:
  Pyrfu_1608: DNA mismatch repair protein MutS domain protein [K07456]
  Pyrfu_0182: proliferating cell nuclear antigen PcnA [K04802]
  Pyrfu_1903: Proliferating cell nuclear antigen, PCNA [K04802]
  Pyrfu_1696: proliferating cell nuclear antigen PcnA [K04802]
  Pyrfu_1977: DNA ligase I, ATP-dependent Dnl1 [K10747; EC 6.5.1.1, 6.5.1.6, 6.5.1.7]

Name of this pathway: Mismatch repair - Pyrolobus fumarii
KEGG pathway pfm03430
Class: Genetic Information Processing > Replication and repair
